Pathway: Butanoate metabolism - Streptomyces tanashiensis
KEGG pathway staa00650
Organism: Streptomyces tanashiensis (Prokaryotes > Bacteria > Actinomycetota > Streptomyces)
Genes are placed on KEGG's reference pathway by orthology. The organism may not use every step.
Class: Metabolism > Carbohydrate metabolism

## GABA (gamma-Aminobutyrate) shunt (module M00027, complete in this genome)
1) L-Glutamate => 4-Aminobutanoate. L-Glutamate <=> 4-Aminobutanoate + CO2 (R00261, EC 4.1.1.15). Catalysed by glutamate decarboxylase: LDH80_21075, LDH80_37685.
2) 4-Aminobutanoate <=> Succinate semialdehyde. 4-Aminobutanoate + 2-Oxoglutarate <=> Succinate semialdehyde + L-Glutamate (R01648, EC 2.6.1.19). Catalysed by 4-aminobutyrate aminotransferase: LDH80_08660; 4-aminobutyrate aminotransferase / (S)-3-amino-2-methylpropionate transaminase / 5-aminovalerate transaminase: gabT (LDH80_11980).
3) Succinate semialdehyde => Succinate. Succinate semialdehyde + NAD+ + H2O <=> Succinate + NADH + H+ (R00713, EC 1.2.1.16). Catalysed by succinate-semialdehyde dehydrogenase / glutarate-semialdehyde dehydrogenase: LDH80_16255, LDH80_05555. Alternatively: Succinate semialdehyde + NADP+ + H2O <=> Succinate + NADPH + H+ (R00714, EC 1.2.1.16, 1.2.1.79). Catalysed by succinate-semialdehyde dehydrogenase / glutarate-semialdehyde dehydrogenase: LDH80_16255, LDH80_05555.

## Ketone body biosynthesis, acetyl-CoA => acetoacetate/3-hydroxybutyrate/acetone (module M00088, partly present)
1) Acetyl-CoA <=> Acetoacetyl-CoA. 2 Acetyl-CoA <=> CoA + Acetoacetyl-CoA (R00238, EC 2.3.1.9). Catalysed by acetyl-CoA C-acetyltransferase: LDH80_27505, LDH80_24125, LDH80_05345, LDH80_07910, LDH80_13270, LDH80_36310.
2) Acetoacetyl-CoA + Acetyl-CoA => (S)-3-Hydroxy-3-methylglutaryl-CoA. Reaction R01978. No gene is listed for this step.
3) (S)-3-Hydroxy-3-methylglutaryl-CoA => Acetoacetate + Acetyl-CoA. (S)-3-Hydroxy-3-methylglutaryl-CoA <=> Acetyl-CoA + Acetoacetate (R01360, EC 4.1.3.4). Catalysed by hydroxymethylglutaryl-CoA lyase: LDH80_25500.
4) Acetoacetate <=> (R)-3-Hydroxybutanoate. (R)-3-Hydroxybutanoate + NAD+ <=> Acetoacetate + NADH + H+ (R01361, EC 1.1.1.30). Catalysed by 3-hydroxybutyrate dehydrogenase: LDH80_03870, LDH80_34070.
5) From the product of step 3: Acetoacetate => Acetone. Reaction R01366. No gene is listed for this step.

## Further reactions
  Acetoacetate <=> Acetoacetyl-CoA. Succinyl-CoA + Acetoacetate <=> Succinate + Acetoacetyl-CoA (R00410, EC 2.8.3.5). Catalysed by 3-oxoacid CoA-transferase subunit A: LDH80_03880, LDH80_35480; 3-oxoacid CoA-transferase subunit B: LDH80_03885, LDH80_35485.
  Acetoacetate => Acetoacetyl-CoA. ATP + Acetoacetate + CoA <=> AMP + Diphosphate + Acetoacetyl-CoA (R01357, EC 6.2.1.16). Catalysed by acetoacetyl-CoA synthetase: LDH80_32640.
  Propan-2-ol <=> Acetone. Propan-2-ol + NAD+ <=> Acetone + NADH + H+ (R10703, EC 1.1.1.-). Catalysed by alcohol dehydrogenase: LDH80_03270.
  Succinate <=> Fumarate. Quinone + Succinate <=> Hydroquinone + Fumarate (R02164, EC 1.3.5.1). Catalysed by succinate dehydrogenase flavoprotein subunit: LDH80_14785, sdhA (LDH80_15895), LDH80_06295; succinate dehydrogenase iron-sulfur subunit: LDH80_14790, LDH80_15900, LDH80_06290; succinate dehydrogenase cytochrome b subunit: sdhC (LDH80_15885), LDH80_06300; succinate dehydrogenase membrane anchor subunit: LDH80_15890.
  Pyruvate => Acetyl-CoA. Acetyl-CoA + Formate <=> CoA + Pyruvate (R00212, EC 2.3.1.54). Catalysed by formate C-acetyltransferase: pflB (LDH80_23320).
  Pyruvate => (S)-2-Acetolactate. (S)-2-Acetolactate + CO2 <=> 2 Pyruvate (R00226, EC 2.2.1.6). Catalysed by acetolactate synthase I/II/III large subunit: LDH80_25565, LDH80_12730; acetolactate synthase I/III small subunit: ilvN (LDH80_12725).
  Diacetyl => (S)-Acetoin. Diacetyl + NADH + H+ <=> (S)-Acetoin + NAD+ (R09078, EC 1.1.1.304). Catalysed by meso-butanediol dehydrogenase / (S,S)-butanediol dehydrogenase / diacetyl reductase: LDH80_00695.
  (S)-Acetoin <=> (S,S)-Butane-2,3-diol. (S,S)-Butane-2,3-diol + NAD+ <=> (S)-Acetoin + NADH + H+ (R03707, EC 1.1.1.76). Catalysed by meso-butanediol dehydrogenase / (S,S)-butanediol dehydrogenase / diacetyl reductase: LDH80_00695.
  Pyruvate => Acetyl-CoA. 2 Reduced ferredoxin + Acetyl-CoA + CO2 + 2 H+ <=> 2 Oxidized ferredoxin + Pyruvate + CoA (R01196, EC 1.2.7.11). Catalysed by 2-oxoglutarate/2-oxoacid ferredoxin oxidoreductase subunit alpha: LDH80_17055; 2-oxoglutarate/2-oxoacid ferredoxin oxidoreductase subunit beta: LDH80_17060.
  Butanal => Butanoyl-CoA. Butanal + CoA + NAD+ <=> Butanoyl-CoA + NADH + H+ (R01172, EC 1.2.1.10). Catalysed by acetaldehyde dehydrogenase: LDH80_36355.
  Crotonoyl-CoA => Butanoyl-CoA. Butanoyl-CoA + NAD+ <=> Crotonoyl-CoA + NADH + H+ (R01171, EC 1.3.1.44). Catalysed by enoyl-[acyl-carrier protein] reductase / trans-2-enoyl-CoA reductase (NAD+): fabV (LDH80_38665).
  Crotonoyl-CoA <=> (S)-3-Hydroxybutanoyl-CoA. (S)-3-Hydroxybutanoyl-CoA <=> Crotonoyl-CoA + H2O (R03026, EC 4.2.1.17). Catalysed by enoyl-CoA hydratase: LDH80_12965; 3-hydroxyacyl-CoA dehydrogenase / enoyl-CoA hydratase / 3-hydroxybutyryl-CoA epimerase: LDH80_07905.
  (S)-3-Hydroxybutanoyl-CoA <=> Acetoacetyl-CoA. (S)-3-Hydroxybutanoyl-CoA + NAD+ <=> Acetoacetyl-CoA + NADH + H+ (R01975, EC 1.1.1.35). Catalysed by 3-hydroxyacyl-CoA dehydrogenase / enoyl-CoA hydratase / 3-hydroxybutyryl-CoA epimerase: LDH80_07905.
  (S)-3-Hydroxybutanoyl-CoA <=> Acetoacetyl-CoA. (S)-3-Hydroxybutanoyl-CoA + NADP+ <=> Acetoacetyl-CoA + NADPH + H+ (R01976, EC 1.1.1.157). Catalysed by 3-hydroxybutyryl-CoA dehydrogenase: LDH80_20595, LDH80_13340, LDH80_31590, LDH80_08480.
  (S)-3-Hydroxybutanoyl-CoA <=> (R)-3-Hydroxybutanoyl-CoA (R03276, EC 5.1.2.3). Catalysed by 3-hydroxyacyl-CoA dehydrogenase / enoyl-CoA hydratase / 3-hydroxybutyryl-CoA epimerase: LDH80_07905.
  Crotonoyl-CoA => Butanoyl-CoA. Butanoyl-CoA + NADP+ <=> Crotonoyl-CoA + NADPH + H+ (R09738, EC 1.3.1.86). Catalysed by crotonyl-CoA reductase: ccrA (LDH80_08490).
  meso-2,3-Butanediol <=> (R)-Acetoin. meso-2,3-Butanediol + NAD+ <=> (R)-Acetoin + NADH + H+ (R10505, EC 1.1.1.-). Catalysed by meso-butanediol dehydrogenase / (S,S)-butanediol dehydrogenase / diacetyl reductase: LDH80_00695.

## Modules complete in this genome
  GABA (gamma-Aminobutyrate) shunt (M00027)
